EMBL GEMs Micromonospora pattaloongensis DSM 45245: Glyoxylate Metabolism
Organism: Micromonospora pattaloongensis DSM 45245
3 reactions and 2 genes.
The model file names no subsystems; reactions are grouped by the subsystem or pathway that their identifiers have in BiGG, VMH, KEGG or MetaCyc, so a group may be only a fragment of its pathway.

reaction | equation | compartment | EC | gene rule | PMID
Glycerate kinase | ATP + (R)-Glycerate => 3-Phospho-D-glycerate + ADP + H+ | cytosol | 2.7.1.31 | WP_091557070.1 | -
Glycolate dehydrogenase (NAD) | Glyoxylate + H+ + NADH => Glycolate + NAD+ | cytosol | 1.1.1.79 | WP_091560457.1 | -
OXACOAL | ATP + CoA + Oxalate => AMP + Oxalyl-CoA + Diphosphate | cytosol | 6.2.1.8 | - | -